A KEGG organism pathway
Organism: Treponema pallidum subsp. pallidum Nichols (Prokaryotes > Bacteria > Spirochaetota > Treponema)
Genes are placed on KEGG's reference pathway by orthology. The organism may not use every step.
Only part of this genome's gene assignments is listed here.

## Reactions
Pyruvate => Acetyl-CoA. 2 Reduced ferredoxin + Acetyl-CoA + CO2 + 2 H+ <=> 2 Oxidized ferredoxin + Pyruvate + CoA (R01196, EC 1.2.7.1). Catalysed by pyruvate-ferredoxin/flavodoxin oxidoreductase: TPANIC_0939.
Glutaconyl-1-CoA => Crotonoyl-CoA. Glutaconyl-1-CoA <=> Crotonoyl-CoA + CO2 (R03028, EC 1.3.8.6, 7.2.4.5). Catalysed by carboxybiotin decarboxylase: oadB (TPANIC_0057).

Name of this pathway: Butanoate metabolism - Treponema pallidum subsp. pallidum Nichols
KEGG pathway tpw00650
Class: Metabolism > Carbohydrate metabolism
